Organism: Candidatus Magnetobacterium bavaricum. Proteins placed by automatic annotation (unreviewed entries).

Sub-pathway: alpha-ribazole from 5,6-dimethylbenzimidazole
Step 1 of 2: nicotinate-nucleotide--dimethylbenzimidazole phosphoribosyltransferase (EC 2.4.2.21). Genes: cobT (MBAV_001403, A0A0F3GX27), cobT (MBAV_001469, A0A0F3H094)
  5,6-dimethylbenzimidazole + nicotinate beta-D-ribonucleotide = alpha-ribazole 5'-phosphate + nicotinate + H(+) [RHEA:11196]

Pathway: alpha-ribazole biosynthesis (nucleoside biosynthesis) in Candidatus Magnetobacterium bavaricum.
